Organism: Cetobacterium somerae ATCC BAA-474. Proteins placed by automatic annotation (unreviewed entries).

Sub-pathway: ADP-L-glycero-beta-D-manno-heptose from D-glycero-beta-D-manno-heptose 7-phosphate
Step 4 of 4: ADP-glyceromanno-heptose 6-epimerase (EC 5.1.3.20). Genes: hldD (HMPREF0202_02601, U7V5B9)
  ADP-D-glycero-beta-D-manno-heptose = ADP-L-glycero-beta-D-manno-heptose [RHEA:17577]

Pathway: ADP-L-glycero-beta-D-manno-heptose biosynthesis (nucleotide-sugar biosynthesis) in Cetobacterium somerae ATCC BAA-474.
